Arginine and proline metabolism - Burkholderia pseudomallei 1710b
KEGG pathway bpm00330
Organism: Burkholderia pseudomallei 1710b (Prokaryotes > Bacteria > Betaproteobacteria > Burkholderia)
Genes are placed on KEGG's reference pathway by orthology. The organism may not use every step.
Class: Metabolism > Amino acid metabolism

Arginine succinyltransferase pathway, arginine => glutamate (module M00879, complete in this genome):
1) L-Arginine => N2-Succinyl-L-arginine. Succinyl-CoA + L-Arginine <=> CoA + N2-Succinyl-L-arginine (R00832, EC 2.3.1.109). Catalysed by arginine N-succinyltransferase: astA (BURPS1710b_2845), astA (BURPS1710b_2846).
2) N2-Succinyl-L-arginine => N2-Succinyl-L-ornithine. N2-Succinyl-L-arginine + 2 H2O <=> N2-Succinyl-L-ornithine + CO2 + 2 Ammonia (R04189, EC 3.5.3.23). Catalysed by succinylarginine dihydrolase: astB (BURPS1710b_2842).
3) N2-Succinyl-L-ornithine => N-Succinyl-L-glutamate 5-semialdehyde. N2-Succinyl-L-ornithine + 2-Oxoglutarate <=> N-Succinyl-L-glutamate 5-semialdehyde + L-Glutamate (R04217, EC 2.6.1.81). Catalysed by succinylornithine aminotransferase: astC (BURPS1710b_2847).
4) N-Succinyl-L-glutamate 5-semialdehyde => N-Succinyl-L-glutamate. N-Succinyl-L-glutamate 5-semialdehyde + NAD+ + H2O <=> N-Succinyl-L-glutamate + NADH + H+ (R05049, EC 1.2.1.71). Catalysed by succinylglutamic semialdehyde dehydrogenase: astD (BURPS1710b_2843).
5) N-Succinyl-L-glutamate => L-Glutamate. N-Succinyl-L-glutamate + H2O <=> L-Glutamate + Succinate (R00411, EC 3.5.1.96). Catalysed by succinylglutamate desuccinylase: astE (BURPS1710b_2841).

Proline biosynthesis, glutamate => proline (module M00015, complete in this genome):
1) L-Glutamate => L-Glutamyl 5-phosphate. ATP + L-Glutamate <=> ADP + L-Glutamyl 5-phosphate (R00239, EC 2.7.2.11). Catalysed by glutamate 5-kinase: proB (BURPS1710b_3521).
2) L-Glutamyl 5-phosphate => L-Glutamate 5-semialdehyde. L-Glutamate 5-semialdehyde + Orthophosphate + NADP+ <=> L-Glutamyl 5-phosphate + NADPH + H+ (R03313, EC 1.2.1.41). Catalysed by glutamate-5-semialdehyde dehydrogenase: proA (BURPS1710b_3447).
3) L-Glutamate 5-semialdehyde <=> (S)-1-Pyrroline-5-carboxylate. L-Glutamate 5-semialdehyde <=> (S)-1-Pyrroline-5-carboxylate + H2O (R03314). Non-enzymatic.
4) (S)-1-Pyrroline-5-carboxylate <=> L-Proline. L-Proline + NADP+ <=> (S)-1-Pyrroline-5-carboxylate + NADPH + H+ (R01251, EC 1.5.1.2). Catalysed by pyrroline-5-carboxylate reductase: proC (BURPS1710b_3347).

Proline degradation, proline => glutamate (module M00970, complete in this genome):
1) L-Proline => (S)-1-Pyrroline-5-carboxylate. L-Proline + Quinone <=> (S)-1-Pyrroline-5-carboxylate + Hydroquinone (R01253, EC 1.5.5.2). Catalysed by RHH-type transcriptional regulator, proline utilization regulon repressor / proline dehydrogenase / delta 1-pyrroline-5-carboxylate dehydrogenase: putA (BURPS1710b_0166).
2) (S)-1-Pyrroline-5-carboxylate <=> L-Glutamate 5-semialdehyde. L-Glutamate 5-semialdehyde <=> (S)-1-Pyrroline-5-carboxylate + H2O (R03314). Non-enzymatic.
3) L-Glutamate 5-semialdehyde => L-Glutamate. L-Glutamate 5-semialdehyde + NADP+ + H2O <=> L-Glutamate + NADPH + H+ (R13148, EC 1.2.1.88). Catalysed by RHH-type transcriptional regulator, proline utilization regulon repressor / proline dehydrogenase / delta 1-pyrroline-5-carboxylate dehydrogenase: putA.

Polyamine biosynthesis, arginine => agmatine => putrescine => spermidine (module M00133, partly present):
1) L-Arginine => Agmatine. L-Arginine <=> Agmatine + CO2 (R00566, EC 4.1.1.19). Catalysed by arginine decarboxylase: adi (BURPS1710b_1216).
2) Agmatine => Putrescine. Agmatine + H2O <=> Putrescine + Urea (R01157, EC 3.5.3.11). Catalysed by agmatinase: BURPS1710b_A2027.
3) New starting compound: S-Adenosyl-L-methionine => S-Adenosylmethioninamine. Reaction R00178. No gene is listed for this step.
4) S-Adenosylmethioninamine + Putrescine => Spermidine. S-Adenosylmethioninamine + Putrescine <=> 5'-Methylthioadenosine + Spermidine (R01920, EC 2.5.1.16). Catalysed by spermidine synthase: speE (BURPS1710b_3468), BURPS1710b_A0114.

GABA biosynthesis, prokaryotes, putrescine => GABA (module M00136, partly present):
1) Putrescine => gamma-L-Glutamylputrescine. Reaction R07414. No gene is listed for this step.
2) gamma-L-Glutamylputrescine => gamma-Glutamyl-gamma-aminobutyraldehyde. gamma-L-Glutamylputrescine + H2O + Oxygen <=> gamma-Glutamyl-gamma-aminobutyraldehyde + Ammonia + Hydrogen peroxide (R07415, EC 1.4.3.-). Catalysed by gamma-glutamylputrescine oxidase: ordL3 (BURPS1710b_A0501), ordL (BURPS1710b_A2014).
3) gamma-Glutamyl-gamma-aminobutyraldehyde => 4-(L-gamma-Glutamylamino)butanoate. gamma-Glutamyl-gamma-aminobutyraldehyde + NAD+ + H2O <=> 4-(L-gamma-Glutamylamino)butanoate + NADH + H+ (R07417, EC 1.2.1.99). Catalysed by 4-(gamma-glutamylamino)butanal dehydrogenase: BURPS1710b_A2026. Alternatively: gamma-Glutamyl-gamma-aminobutyraldehyde + NADP+ + H2O <=> 4-(L-gamma-Glutamylamino)butanoate + NADPH + H+ (R07418, EC 1.2.1.99). Catalysed by 4-(gamma-glutamylamino)butanal dehydrogenase: BURPS1710b_A2026.
4) 4-(L-gamma-Glutamylamino)butanoate => 4-Aminobutanoate. Reaction R07419. No gene is listed for this step.

Further reactions:
* N4-Acetylaminobutanal => 4-Acetamidobutanoate. N4-Acetylaminobutanal + NAD+ + H2O <=> 4-Acetamidobutanoate + NADH + H+ (R05050, EC 1.2.1.3). Catalysed by aldehyde dehydrogenase (NAD+): BURPS1710b_1235, aldA (BURPS1710b_2317).
* (S)-1-Pyrroline-5-carboxylate <=> L-Proline. L-Proline + NAD+ <=> (S)-1-Pyrroline-5-carboxylate + NADH + H+ (R01248, EC 1.5.1.2). Catalysed by pyrroline-5-carboxylate reductase: proC.
* 4-Guanidinobutanamide => 4-Guanidinobutanoate. 4-Guanidinobutanamide + H2O <=> 4-Guanidinobutanoate + Ammonia (R03180, EC 3.5.1.4). Catalysed by amidase: nylA (BURPS1710b_0054), BURPS1710b_1403, gatAX (BURPS1710b_A1454), BURPS1710b_A2509.
* 4-Guanidinobutanoate <=> 4-Aminobutanoate. 4-Guanidinobutanoate + H2O <=> 4-Aminobutanoate + Urea (R01990, EC 3.5.3.7). Catalysed by guanidinobutyrase: BURPS1710b_A0639.
* N-Carbamoylputrescine => Putrescine. N-Carbamoylputrescine + H2O <=> Putrescine + CO2 + Ammonia (R01152, EC 3.5.1.53). Catalysed by N-carbamoylputrescine amidase: BURPS1710b_0333.
* 4-Aminobutyraldehyde => 4-Aminobutanoate. 4-Aminobutyraldehyde + NADP+ + H2O <=> 4-Aminobutanoate + NADPH + H+ (R01986, EC 1.2.1.3). Catalysed by aldehyde dehydrogenase (NAD+): BURPS1710b_1235, aldA.
* 4-Aminobutyraldehyde => 4-Aminobutanoate. 4-Aminobutyraldehyde + NAD+ + H2O <=> 4-Aminobutanoate + NADH + H+ (R02549, EC 1.2.1.19, 1.2.1.3). Catalysed by aldehyde dehydrogenase (NAD+): BURPS1710b_1235, aldA; aminobutyraldehyde dehydrogenase: BURPS1710b_A1857.
* Putrescine => N-Acetylputrescine. Acetyl-CoA + Putrescine <=> CoA + N-Acetylputrescine (R01154, EC 2.3.1.57). Catalysed by diamine N-acetyltransferase: speG (BURPS1710b_0317).
* Putrescine => 4-Aminobutyraldehyde. Putrescine + Pyruvate <=> 4-Aminobutyraldehyde + L-Alanine (R08714, EC 2.6.1.113). Catalysed by putrescine---pyruvate transaminase: BURPS1710b_2787, BURPS1710b_A2021.
* Carboxyspermidine => Spermidine. Carboxyspermidine <=> Spermidine + CO2 (R09081, EC 4.1.1.96). Catalysed by carboxynorspermidine decarboxylase: nspC (BURPS1710b_A0479).
* Creatinine => N-Methylhydantoin. Creatinine + H2O <=> N-Methylhydantoin + Ammonia (R02922, EC 3.5.4.21). Catalysed by cytosine/creatinine deaminase: codA (BURPS1710b_A2335).
* L-Glutamate 5-semialdehyde => L-Glutamate. L-Glutamate 5-semialdehyde + NAD+ + H2O <=> L-Glutamate + NADH + H+ (R00245, EC 1.2.1.88). Catalysed by RHH-type transcriptional regulator, proline utilization regulon repressor / proline dehydrogenase / delta 1-pyrroline-5-carboxylate dehydrogenase: putA.
* (S)-1-Pyrroline-5-carboxylate => L-Glutamate. (S)-1-Pyrroline-5-carboxylate + NAD+ + 2 H2O <=> L-Glutamate + NADH + H+ (R00707, EC 1.2.1.88). Catalysed by RHH-type transcriptional regulator, proline utilization regulon repressor / proline dehydrogenase / delta 1-pyrroline-5-carboxylate dehydrogenase: putA.
* L-1-Pyrroline-3-hydroxy-5-carboxylate => Hydroxyproline. Hydroxyproline + NAD+ <=> L-1-Pyrroline-3-hydroxy-5-carboxylate + NADH + H+ (R03291, EC 1.5.1.2). Catalysed by pyrroline-5-carboxylate reductase: proC.
* L-1-Pyrroline-3-hydroxy-5-carboxylate => Hydroxyproline. Hydroxyproline + NADP+ <=> L-1-Pyrroline-3-hydroxy-5-carboxylate + NADPH + H+ (R03293, EC 1.5.1.2). Catalysed by pyrroline-5-carboxylate reductase: proC.
* L-4-Hydroxyglutamate semialdehyde => L-erythro-4-Hydroxyglutamate. L-erythro-4-Hydroxyglutamate + NADH + H+ <=> L-4-Hydroxyglutamate semialdehyde + NAD+ + H2O (R05051, EC 1.2.1.88). Catalysed by RHH-type transcriptional regulator, proline utilization regulon repressor / proline dehydrogenase / delta 1-pyrroline-5-carboxylate dehydrogenase: putA.
* L-erythro-4-Hydroxyglutamate => (4R)-4-Hydroxy-2-oxoglutarate. D-Aspartate + (4R)-4-Hydroxy-2-oxoglutarate <=> Oxaloacetate + L-erythro-4-Hydroxyglutamate (R05053, EC 2.6.1.21). Catalysed by D-alanine transaminase: BURPS1710b_0621.
* L-1-Pyrroline-3-hydroxy-5-carboxylate => L-erythro-4-Hydroxyglutamate. L-1-Pyrroline-3-hydroxy-5-carboxylate + NAD+ + 2 H2O <=> L-erythro-4-Hydroxyglutamate + NADH + H+ (R04444, EC 1.2.1.88). Catalysed by RHH-type transcriptional regulator, proline utilization regulon repressor / proline dehydrogenase / delta 1-pyrroline-5-carboxylate dehydrogenase: putA.
* L-1-Pyrroline-3-hydroxy-5-carboxylate => L-erythro-4-Hydroxyglutamate. L-1-Pyrroline-3-hydroxy-5-carboxylate + NADP+ + 2 H2O <=> L-erythro-4-Hydroxyglutamate + NADPH + H+ (R04445, EC 1.2.1.88). Catalysed by RHH-type transcriptional regulator, proline utilization regulon repressor / proline dehydrogenase / delta 1-pyrroline-5-carboxylate dehydrogenase: putA.
* 1-Pyrroline-2-carboxylate => L-Proline. L-Proline + NAD+ <=> 1-Pyrroline-2-carboxylate + NADH + H+ (R01246, EC 1.5.1.1). Catalysed by 1-piperideine-2-carboxylate/1-pyrroline-2-carboxylate reductase [NAD(P)H]: BURPS1710b_A2543.
* 1-Pyrroline-2-carboxylate => L-Proline. L-Proline + NADP+ <=> 1-Pyrroline-2-carboxylate + NADPH + H+ (R01249, EC 1.5.1.1). Catalysed by 1-piperideine-2-carboxylate/1-pyrroline-2-carboxylate reductase [NAD(P)H]: BURPS1710b_A2543.
* Peptide => L-Proline. Peptide + H2O <=> L-Proline + Peptide (R00135, EC 3.4.11.5). Catalysed by proline iminopeptidase: BURPS1710b_A1728.
* Carboxynorspermidine => Norspermidine. Carboxynorspermidine <=> Norspermidine + CO2 (R09082, EC 4.1.1.96). Catalysed by carboxynorspermidine decarboxylase: nspC.

Compounds on the reference map, across all species:
Peptide; S-Adenosyl-L-methionine; Pyruvate; L-Glutamate; Glyoxylate; L-Arginine; L-Ornithine; Urea; Putrescine; L-Proline; Agmatine; Sarcosine; p-Coumaroyl-CoA; Creatine; Spermidine; 4-Aminobutanoate; Feruloyl-CoA; 5-Aminopentanoate; N-Carbamoylputrescine; L-Aspartate 4-semialdehyde; Nitric oxide; 4-Aminobutyraldehyde; Guanidinoacetate; Spermine; D-Proline; Creatinine; Homocarnosine; 1,3-Diaminopropane; 4-Guanidinobutanoate; N-Carbamoylsarcosine; 5-Amino-2-oxopentanoic acid; S-Adenosylmethioninamine; Hydroxyproline; L-Glutamate 5-semialdehyde; N-Acetyl-L-glutamate 5-semialdehyde; Nopaline; Phosphocreatine; N-Methylhydantoin; 4-Guanidinobutanal; N-Acetylputrescine; 4-Acetamidobutanoate; 4-Guanidinobutanamide; Phosphoguanidinoacetate; L-Glutamyl 5-phosphate; N2-Succinyl-L-arginine; Norspermidine; N2-Succinyl-L-ornithine; 1-Pyrroline-2-carboxylate; 5-Guanidino-2-oxopentanoate; (S)-1-Pyrroline-5-carboxylate; Octopine; L-1-Pyrroline-3-hydroxy-5-carboxylate; trans-3-Hydroxy-L-proline; N-Succinyl-L-glutamate; N-Succinyl-L-glutamate 5-semialdehyde; N(omega)-Hydroxyarginine; N4-Acetylaminobutanal; L-4-Hydroxyglutamate semialdehyde; L-Arginine phosphate; (4R)-4-Hydroxy-2-oxoglutarate; L-erythro-4-Hydroxyglutamate; Feruloylputrescine; gamma-L-Glutamylputrescine; gamma-Glutamyl-gamma-aminobutyraldehyde; 4-(L-gamma-Glutamylamino)butanoate; Carboxyspermidine; Carboxynorspermidine; p-Coumaroylputrescine; cis-3-Hydroxy-L-proline

Modules complete in this genome:
* Proline biosynthesis, glutamate => proline (M00015)
* Arginine succinyltransferase pathway, arginine => glutamate (M00879)
* Proline degradation, proline => glutamate (M00970)

Related pathways:
* Citrate cycle (TCA cycle); Arginine biosynthesis; Alanine, aspartate and glutamate metabolism; Glycine, serine and threonine metabolism; Cysteine and methionine metabolism; Lysine degradation; beta-Alanine metabolism; D-Amino acid metabolism; Glutathione metabolism; Glyoxylate and dicarboxylate metabolism; Butanoate metabolism; Pantothenate and CoA biosynthesis
